A KEGG organism pathway
Organism: Zerene cesonia (dogface butterfly) (Eukaryotes > Animals > Insects > Lepidoptera)
The steps and any description are KEGG's general ones. This genome's genes are matched to them by orthology.

Genes:
Amnionless (119831343): protein amnionless [K18259]
MRP (119834609): multidrug resistance-associated protein 1 isoform X1 [K05665; EC 7.6.2.3]
119834208: solute carrier family 52, riboflavin transporter, member 3-A isoform X1 [K14620]
119832332: solute carrier family 23 member 2 [K14611]
119831749: proton-coupled folate transporter-like [K14613]
119831878: proton-coupled folate transporter-like [K14613]
Snmp1 (119832802): sensory neuron membrane protein 1-like [K13885]
SCRB4 (119834250): protein peste-like [K13885]
dsb (119838105): scavenger receptor class B member 1 [K13885]
119831061: pancreatic triacylglycerol lipase-like isoform X1 [K14073; EC 3.1.1.3]
119831360: pancreatic triacylglycerol lipase-like [K14073; EC 3.1.1.3]
119837117: pancreatic triacylglycerol lipase-like [K14073; EC 3.1.1.3]
119840492: phospholipase B1, membrane-associated-like [K14621; EC 3.1.1.4, 3.1.1.5]

This pathway is Vitamin digestion and absorption - Zerene cesonia (dogface butterfly).
KEGG pathway zce04977
Class: Organismal Systems > Digestive system
